Heme biosynthesis in Anaerocolumna cellulosilytica SN021

Genome GCF_014218335.1 (Clostridia); 10 of 14 orthologous groups present.

- GlnS, Glutamyl-tRNA synthetase (COG0008; EC 6.1.1.17): acsn021_RS03615 (WP_184095900.1, 487 aa), acsn021_RS19125 (WP_184095544.1, 567 aa)
- HemA, Glutamyl-tRNA reductase (COG0373; EC 1.2.1.70): acsn021_RS14715 (WP_184094205.1, 382 aa)
- HemL, Glutamate-1-semialdehyde aminotransferase (COG0001; EC 5.4.3.8): acsn021_RS09855 (WP_184093362.1, 440 aa), acsn021_RS09860 (WP_184093361.1, 440 aa), acsn021_RS14690 (WP_184094195.1, 425 aa)
- HemB, Delta-aminolevulinic acid dehydratase (porphobilinogen synthase) (COG0113; EC 4.2.1.24): acsn021_RS14695 (WP_184094197.1, 325 aa)
- HemC, Porphobilinogen deaminase (COG0181; EC 2.5.1.61): acsn021_RS14705 (WP_184094201.1, 292 aa)
- HemD, Uroporphyrinogen-III synthase (COG1587; EC 4.2.1.75): acsn021_RS14700 (WP_184094199.1, 505 aa)
- HemN, Coproporphyrinogen III oxidase, SAM-dependent (COG0635; EC 1.3.98.3): acsn021_RS01415 (WP_184093770.1, 402 aa), acsn021_RS05360 (WP_184090772.1, 501 aa), acsn021_RS12620 (WP_184088683.1, 384 aa)
- FldA, Protoporphyrinogen IX dehydrogenase (menaquionone) (COG0716; EC 1.3.5.3): acsn021_RS01410 (WP_184093771.1, 170 aa), acsn021_RS07865 (WP_184093615.1, 139 aa), acsn021_RS14720 (WP_184094207.1, 159 aa), acsn021_RS18175 (WP_184091811.1, 138 aa)
- HemY, Protoporphyrinogen IX oxidase (COG1232; EC 1.3.3.4): acsn021_RS04880 (WP_184090512.1, 414 aa)
- CysG2, Siroheme synthase (precorrin-2 oxidase/ferrochelatase domain) (COG1648; EC 1.3.1.76): acsn021_RS14710 (WP_184094203.1, 215 aa)
Not found in this genome: HemE (COG0407), HemF (COG0408), HemJ (COG1981), HemH (COG0276)
